Tricarboxylic acid cycle in Gracilibacillus salitolerans

Class: Carbohydrate metabolism. Proteins placed by automatic annotation (unreviewed entries).

Sub-pathway: (S)-malate from fumarate
Step 1 of 1: fumarate hydratase (EC 4.2.1.2). Genes: fumC (GI584_17535, A0A5Q2TL93)
  (S)-malate = fumarate + H2O [RHEA:12460]

Sub-pathway: oxaloacetate from (S)-malate (quinone route)
Step 1 of 1: malate dehydrogenase (quinone) (EC 1.1.5.4). Genes: mqo (GI584_22905, A0A5Q2TP37)
  (S)-malate + a quinone = a quinol + oxaloacetate [RHEA:46012]

Sub-pathway: isocitrate from oxaloacetate
Step 1 of 2: citrate synthase (unknown stereospecificity) (EC 2.3.3.16); citrate (Si)-synthase (EC 2.3.3.1). Genes: GI584_10765 (A0A5Q2TKR2), citZ (GI584_15100, A0A5Q2TKY2)
  oxaloacetate + acetyl-CoA + H2O = citrate + CoA + H(+) [RHEA:16845]
Step 2 of 2: aconitate hydratase (EC 4.2.1.3). Genes: GI584_09960 (A0A5Q2TI12), acnA (GI584_11665, A0A5Q2TNI3)
  citrate = D-threo-isocitrate [RHEA:10336]

Sub-pathway: succinate from succinyl-CoA (ligase route)
Step 1 of 1: succinate--CoA ligase (ADP-forming) (EC 6.2.1.5); succinate--CoA ligase (GDP-forming) (EC 6.2.1.4). Genes: sucC (GI584_10990, A0A5Q2TKC4), sucD (GI584_10995, A0A5Q2TKH4)
  succinate + ATP + CoA = succinyl-CoA + ADP + phosphate [RHEA:17661]
  GTP + succinate + CoA = succinyl-CoA + GDP + phosphate [RHEA:22120]
